Efferocytosis - Tsuneonella flava
KEGG pathway tfv04148
Organism: Tsuneonella flava (Prokaryotes > Bacteria > Alphaproteobacteria > Tsuneonella)
Genes are placed on KEGG's reference pathway by orthology. The organism may not use every step.
Class: Cellular Processes > Transport and catabolism

[Genes]
* IDJ81_12710: alanine racemase [K01581; EC 4.1.1.17]
* petA (IDJ81_03880): ubiquinol-cytochrome c reductase iron-sulfur subunit [K00411; EC 7.1.1.8]
